Urate degradation in Microbacterium azadirachtae

Class: Purine metabolism. Proteins placed by automatic annotation (unreviewed entries).

Sub-pathway: (S)-allantoin from urate
Step 1 of 3: factor independent urate hydroxylase (EC 1.7.3.3). Genes: uox (RL72_00491, A0A0F0L790), uox (RS86_00145, A0A0F0LX52)
  urate + O2 + H2O = 5-hydroxyisourate + H2O2 [RHEA:21368]
